A KEGG organism pathway
Organism: Metabacillus sediminilitoris (Prokaryotes > Bacteria > Bacilli > Metabacillus)
Projected from a reference pathway through KEGG orthologs, so not all of it need apply to this organism.

Reactions:
Phosphatidate => CDP-diacylglycerol. CTP + Phosphatidate <=> Diphosphate + CDP-diacylglycerol (R01799, EC 2.7.7.41). Catalysed by phosphatidate cytidylyltransferase: GMB29_04085, GMB29_17250.
1,2-Diacyl-sn-glycerol => Phosphatidate. ATP + 1,2-Diacyl-sn-glycerol <=> ADP + Phosphatidate (R02240, EC 2.7.1.107). Catalysed by diacylglycerol kinase (ATP): GMB29_01905.
sn-Glycero-3-phosphocholine => sn-Glycerol 3-phosphate + Choline. sn-Glycero-3-phosphocholine + H2O <=> Choline + sn-Glycerol 3-phosphate (R01030, EC 3.1.4.46). Catalysed by glycerophosphoryl diester phosphodiesterase: GMB29_15635, GMB29_19025, GMB29_21150, GMB29_22105, GMB29_24830, GMB29_25110, GMB29_25955, GMB29_25975.
sn-Glycerol 3-phosphate <=> Glycerone phosphate. sn-Glycerol 3-phosphate + NAD+ <=> Glycerone phosphate + NADH + H+ (R00842, EC 1.1.1.94). Catalysed by glycerol-3-phosphate dehydrogenase (NAD(P)+): GMB29_16615.
1-Acyl-sn-glycerol 3-phosphate => Phosphatidate. Phosphatidate + CoA <=> 1-Acyl-sn-glycerol 3-phosphate + Acyl-CoA (R02241, EC 2.3.1.51). Catalysed by 1-acyl-sn-glycerol-3-phosphate acyltransferase: GMB29_16655.
Glycerone phosphate => sn-Glycerol 1-phosphate. sn-Glycerol 1-phosphate + NAD+ <=> Glycerone phosphate + NADH + H+ (R05679, EC 1.1.1.261). Catalysed by glycerol-1-phosphate dehydrogenase [NAD(P)+]: GMB29_15295.
sn-Glycerol 1-phosphate => Heptaprenylglyceryl phosphate. sn-Glycerol 1-phosphate + all-trans-Heptaprenyl diphosphate <=> Heptaprenylglyceryl phosphate + Diphosphate (R12699, EC 2.5.1.-). Catalysed by heptaprenylglyceryl phosphate synthase: GMB29_01835.
Heptaprenylglycerol => Diacetylheptaprenylglycerol. Heptaprenylglycerol + 2 Acetyl-CoA <=> Diacetylheptaprenylglycerol + 2 CoA (R12701, EC 2.3.1.-). Catalysed by heptaprenylglycerol acetyltransferase: GMB29_24035.
Glycerone phosphate => sn-Glycerol 1-phosphate. sn-Glycerol 1-phosphate + NADP+ <=> Glycerone phosphate + NADPH + H+ (R05680, EC 1.1.1.261). Catalysed by glycerol-1-phosphate dehydrogenase [NAD(P)+]: GMB29_15295.
sn-Glycerol 3-phosphate <=> Glycerone phosphate. sn-Glycerol 3-phosphate + NADP+ <=> Glycerone phosphate + NADPH + H+ (R00844, EC 1.1.1.94). Catalysed by glycerol-3-phosphate dehydrogenase (NAD(P)+): GMB29_16615.
sn-Glycerol 3-phosphate <=> Glycerone phosphate. sn-Glycerol 3-phosphate + FAD <=> Glycerone phosphate + FADH2 (R00848, EC 1.1.5.3). Catalysed by glycerol-3-phosphate dehydrogenase: GMB29_07905, GMB29_25390.
sn-Glycerol 3-phosphate => 1-Acyl-sn-glycerol 3-phosphate. Acyl phosphate + sn-Glycerol 3-phosphate <=> 1-Acyl-sn-glycerol 3-phosphate + Orthophosphate (R12241, EC 2.3.1.275). Catalysed by acyl phosphate:glycerol-3-phosphate acyltransferase: plsY (GMB29_13950).
sn-Glycero-3-phosphoethanolamine => Ethanolamine + sn-Glycerol 3-phosphate. sn-Glycero-3-phosphoethanolamine + H2O <=> Ethanolamine + sn-Glycerol 3-phosphate (R01470, EC 3.1.4.46). Catalysed by glycerophosphoryl diester phosphodiesterase: GMB29_15635, GMB29_19025, GMB29_21150, GMB29_22105, GMB29_24830, GMB29_25110, GMB29_25955, GMB29_25975.
CDP-diacylglycerol => Phosphatidylglycerophosphate. CDP-diacylglycerol + sn-Glycerol 3-phosphate <=> CMP + Phosphatidylglycerophosphate (R01801, EC 2.7.8.5). Catalysed by CDP-diacylglycerol---glycerol-3-phosphate 3-phosphatidyltransferase: pgsA (GMB29_17050).
Phosphatidylglycerophosphate => Phosphatidylglycerol. Phosphatidylglycerophosphate + H2O <=> Phosphatidylglycerol + Orthophosphate (R02029, EC 3.1.3.27). Catalysed by phosphatidylglycerophosphatase: GMB29_20055.
Phosphatidylglycerol => Cardiolipin. 2 Phosphatidylglycerol <=> Cardiolipin + Glycerol (R07390, EC 2.7.8.-). Catalysed by cardiolipin synthase A/B: cls (GMB29_04935), cls (GMB29_24135), cls (GMB29_25790).

Other genes on the map:
GMB29_21430: alpha/beta fold hydrolase [K01048; EC 3.1.1.5]

The pathway described above: Glycerophospholipid metabolism - Metabacillus sediminilitoris
KEGG pathway msem00564
Class: Metabolism > Lipid metabolism
